Phospholipid metabolism in Pseudidiomarina indica

Class: Lipid metabolism. Proteins placed by automatic annotation (unreviewed entries).

Member: acyl phosphate:glycerol-3-phosphate acyltransferase (EC 2.3.1.275). Genes: plsY (SAMN02927930_00627, A0A1G6B370)
  an acyl phosphate + sn-glycerol 3-phosphate = a 1-acyl-sn-glycero-3-phosphate + phosphate [RHEA:34075]
Member: phosphate acyltransferase (EC 2.3.1.274). Genes: plsX (SAMN02927930_00226, A0A1G6A9Q6)
  a fatty acyl-[ACP] + phosphate = an acyl phosphate + holo-[ACP] [RHEA:42292]
